A KEGG organism pathway
Organism: Anguilla rostrata (American eel) (Eukaryotes > Animals > Fishes > other Teleostei)
Projected from a reference pathway through KEGG orthologs, so not all of it need apply to this organism.

[Interactions and regulation (reference wiring, genes placed by orthology)]
  vamp3 group (vamp3, vamp2, 135240971 [VAMP1], 135249895 [VAMP2], 135261586 [VAMP2], 135235199 [VAMP3]) activates the complex of 135241463 [SNAP23] + stx1a group (stx1a, stx3a, stx3b, stx2b, stx4, 135263901 [STX1A], 135239382 [STX1B_2_3], 135244175 [STX1B_2_3]).
  vamp4 activates the complex of 135241463 [SNAP23] + stx1a group.
  vamp4 activates the complex of stx16 + stx6 + vti1b/vti1a.
  135242177 [BET1] activates the complex of sec22bb/135256497 [SEC22] + gosr2 + stx5a/135262830 [STX5].
  sec22bb/135256497 [SEC22] activates the complex of bnip1b/135249784 [SEC20] + use1/135258086 [USE1] + stx18.

[Genes]
  stx1a (135236647): syntaxin 1A [K04560]
  135263901: syntaxin 1A [K04560]
  135239382: syntaxin 1B/2/3 [K08486]
  135244175: syntaxin 1B/2/3 [K08486]
  stx3a (135255940): syntaxin 1B/2/3 [K08486]
  stx3b (135258493): syntaxin 1B/2/3 [K08486]
  stx2b (135264942): syntaxin 1B/2/3 [K08486]
  stx19 (135241439): syntaxin 11 [K08487]
  stx11a (135254417): syntaxin 11 [K08487]
  stx11b.1 (135257607): syntaxin 11 [K08487]
  135257608: syntaxin 11 [K08487]
  stx7l (135257388): syntaxin 7 [K08488]
  stx16 (135237249): syntaxin 16 [K08489]
  stx5a (135250162): syntaxin 5 [K08490]
  135262830: syntaxin 5 [K08490]
  stx17 (135257229): syntaxin 17 [K08491]
  stx18 (135259320): syntaxin 18 [K08492]
  vti1b (135244420): vesicle transport through interaction with t-SNAREs 1 [K08493]
  vti1a (135247586): vesicle transport through interaction with t-SNAREs 1 [K08493]
  gosr1 (135264157): Golgi SNAP receptor complex member 1 [K08495]
  gosr2 (135247795): Golgi SNAP receptor complex member 2 [K08496]
  135249784: protein transport protein SEC20 [K08497]
  bnip1b (135263691): protein transport protein SEC20 [K08497]
  stx6 (135253663): syntaxin 6 [K08498]
  135242177: BET1-like protein isoform X1 [K08504]
  use1 (135252984): unconventional SNARE in the endoplasmic reticulum protein 1 [K08507]
  135258086: unconventional SNARE in the endoplasmic reticulum protein 1 [K08507]
  135241463: synaptosomal-associated protein 23 [K08508]
  snap29 (135264568): synaptosomal-associated protein 29 [K08509]
  135240971: vesicle-associated membrane protein 1 [K08510]
  si:ch73-234b20.5 (135239143): vesicle-associated membrane protein 8 [K08512]
  vamp8 (135264681): vesicle-associated membrane protein 8 [K08512]
  vamp4 (135253793): vesicle-associated membrane protein 4 [K08513]
  vamp5 (135264694): vesicle-associated membrane protein 5 [K08514]
  sec22bb (135252411): vesicle transport protein SEC22 [K08517]
  135256497: vesicle transport protein SEC22 [K08517]
  stx4 (135247704): syntaxin 4 [K13502]
  vamp3 (135238349): vesicle-associated membrane protein 2 [K13504]
  135249895: vesicle-associated membrane protein 2 [K13504]
  135261586: vesicle-associated membrane protein 2 [K13504]
  vamp2 (135264261): vesicle-associated membrane protein 2 [K13504]
  135235199: vesicle-associated membrane protein 3 [K13505]

Name of this pathway: SNARE interactions in vesicular transport - Anguilla rostrata (American eel)
KEGG pathway arot04130
Class: Genetic Information Processing > Folding, sorting and degradation
